Pathway: Efferocytosis - Comamonas sediminis
KEGG pathway csen04148
Organism: Comamonas sediminis (Prokaryotes > Bacteria > Betaproteobacteria > Comamonas)
Derived from the reference map by orthology, which does not show that the pathway is active here.
Class: Cellular Processes > Transport and catabolism

Genes:
- rocF (ACQYWY_04520): (GenBank) arginase [K01476; EC 3.5.3.1]
- petA (ACQYWY_11285): (GenBank) ubiquinol-cytochrome c reductase iron-sulfur subunit [K00411; EC 7.1.1.8]
